Organism: Escherichia fergusonii ATCC 35469. Proteins placed by automatic annotation (unreviewed entries).

Sub-pathway: (S)-malate from isocitrate
Step 2 of 2: malate synthase (EC 2.3.3.9). Genes: aceB (EFER_4067, B7LKA2)
  glyoxylate + acetyl-CoA + H2O = (S)-malate + CoA + H(+) [RHEA:18181]

Pathway: glyoxylate cycle (carbohydrate metabolism) in Escherichia fergusonii ATCC 35469.
